NAD metabolism in Staphylococcus epidermidis NIHLM039
Subsystem of AGORA2 Staphylococcus epidermidis NIHLM039, a genome-scale metabolic model of Staphylococcus epidermidis NIHLM039, version 2.01. It holds 12 reactions and 11 genes.

- ATP + NAD+ -> ADP + H+ + NADP+ in the cytosol. NAD Kinase (EC 2.7.1.23), encoded by HMPREF9985_RS06020. Rhea 18632; KEGG R00104; MetaNetX MNXR101882.
- dTTP + NAD+ -> dTDP + H+ + NADP+ in the cytosol. NAD kinase (dTTP) (EC 2.7.1.23), encoded by HMPREF9985_RS06020. MetaNetX MNXR94325.
- ATP + H+ + NMN -> NAD+ + Diphosphate in the cytosol. nicotinamide-nucleotide adenylyltransferase (EC 2.7.7.1, 2.7.7.18), encoded by HMPREF9985_RS08770. Rhea 21363; KEGG R00137; MetaNetX MNXR95841.
- ADP + H+ + NMN -> ATP + N-Ribosylnicotinamide in the cytosol. NMN phosphatase (EC 3.1.3.2), encoded by HMPREF9985_RS07220. MetaNetX MNXR4644.
- phosphate + N-Ribosylnicotinamide <-> H+ + Nicotinamide + alpha-D-Ribose 1-phosphate in the cytosol. Purine-Nucleoside Phosphorylase (EC 2.4.2.-, 2.4.2.1), encoded by HMPREF9985_RS10100 or deoD [WP_001829961.1]. KEGG R02294; MetaNetX MNXR103048.
- H2O + Nicotinamide -> Nicotinate + Ammonium in the cytosol. nicotinamidase (EC 3.5.1.19), encoded by HMPREF9985_RS10860. MetaNetX MNXR83458.
- H+ + Nicotinate + 5-Phospho-alpha-D-ribose 1-diphosphate -> Nicotinate D-ribonucleotide + Diphosphate in the cytosol. NAPRTase (EC 2.4.2.11), encoded by WP_002470324.1 or HMPREF9985_RS10880. MetaNetX MNXR101910.
- ATP + H+ + Nicotinate D-ribonucleotide -> Deamino-NAD+ + Diphosphate in the cytosol. Nicotinate-Nucleotide Adenylyltransferase (EC 2.7.7.1, 2.7.7.18), encoded by 979209.3.572_4.peg. Rhea 22863; KEGG R03005; MetaNetX MNXR101978.
- ATP + Deamino-NAD+ + Ammonium -> AMP + H+ + NAD+ + Diphosphate in the cytosol. NAD synthase (nh3) (EC 6.3.1.5, 6.3.5.1), encoded by 979209.3.176.peg. Rhea 21191; KEGG R00189; MetaNetX MNXR101897.
- ATP + Deamino-NAD+ + L-glutamine + H2O -> AMP + L-glutamate + H+ + NAD+ + Diphosphate in the cytosol. NAD Synthase (Glutamine-Hydrolysing) (EC 6.3.5.1), encoded by purS [WP_001831728.1]. Rhea 24387; KEGG R00257; MetaNetX MNXR97678.
- 5,6-Dimethylbenzimidazole + Nicotinate D-ribonucleotide -> N1-(5-Phospho-alpha-D-ribosyl)-5,6-dimethylbenzimidazole + H+ + Nicotinate in the cytosol. Nicotinate-nucleotide dimethylbenzimidazole phosphoribosyltransferase (EC 2.4.2.21), no gene assigned. MetaNetX MNXR3837.
- H+ + Nicotinate + alpha-D-Ribose 1-phosphate <-> Nicotinate D-ribonucleoside + phosphate in the cytosol. nucleotide phosphatase (EC 2.4.2.1), encoded by HMPREF9985_RS10100 or deoD [WP_001829961.1]. MetaNetX MNXR3856.